A KEGG organism pathway
Organism: Halalkalibacterium halodurans (Prokaryotes > Bacteria > Bacilli > Halalkalibacterium)
Genes are placed on KEGG's reference pathway by orthology. The organism may not use every step.

Interactions and regulation (reference wiring, genes placed by orthology)
- Key: -> activation, -| inhibition, => induced expression, =| repressed expression, --- binding, -+- dissociation, ..> indirect effect, -/- lost interaction, ... state change.
- cheA -> cheY/BH2968 [cheY]; cheB; cheV/BH1712 [cheV] (phosphorylation)
- cheB -> mcpC group (mcpC, mcpA, mcpB, tlpA, BH0876 [mcp], BH1509 [mcp], BH2275 [mcp], BH3863 [mcp], BH3900 [mcp]) (demethylation, inhibition)
- mcpC group -> the complex of cheW + cheA
- cheY/BH2968 [cheY] ..> the complex of fliY + fliM + fliG
- cheY/BH2968 [cheY] -+- cheC
- cheC --- cheD
- cheD -> mcpC group
- the complex of fliY + fliM + fliG ..> the complex of BH3240 [motA] + BH3239 [motB]
- cheR -> mcpC group (methylation, inhibition)
- BH1088 [cheX] -| cheY/BH2968 [cheY] (dephosphorylation)
- fliY -| cheY/BH2968 [cheY] (dephosphorylation)
- D-Ribose -> rbsB/BH3448 [rbsB]

Genes
- BH0876: methyl-accepting chemotaxis protein [K03406]
- BH1088: chemotaxis [K03409]
- BH1509: methyl-accepting chemotaxis protein [K03406]
- cheR (BH1655): chemotaxis protein methyltransferase [K00575; EC 2.1.1.80]
- BH1712: modulation of CheA activity in response to attractants (chemotaxis protein) [K03415]
- mcpC (BH1827): methyl-accepting chemotaxis protein [K03406]
- cheV (BH2262): modulation of CheA activity in response to attractants (chemotaxis protein) [K03415]
- BH2275: methyl-accepting chemotaxis protein [K03406]
- cheD (BH2433): methylation of methyl-accepting chemotaxis protein [K03411; EC 3.5.1.44]
- cheC (BH2434): inhibition of CheR-mediated methylation of MCPs [K03410]
- cheB (BH2435): MCP-glutamate methylesterase / two-component response regulator [K03412; EC 3.1.1.61, 3.5.1.44]
- cheY (BH2444): two-component response regulator involved in modulation of flagellar [K03413]
- fliY (BH2445): flagellar motor switch protein [K02417]
- fliM (BH2446): flagellar motor switch protein [K02416]
- fliG (BH2457): flagellar motor switch protein [K02410]
- BH2968: two-component response regulator involved in modulation of flagellar [K03413]
- cheW (BH2969): modulation of CheA activity in response to attractants (chemotaxis protein) [K03408]
- cheA (BH2970): two-component sensor histidine kinase involved in chemotaxis [K03407; EC 2.7.13.3]
- BH3239: unknown conserved protein [K02557]
- BH3240: flagellar motor apparatus [K02556]
- BH3448: sugar ABC transporter (sugar-binding protein) [K10439]
- rbsB (BH3732): ribose ABC transporter (ribose-binding protein) [K10439]
- mcpA (BH3768): methyl-accepting chemotaxis protein [K03406]
- BH3863: methyl-accepting chemotaxis protein [K03406]
- BH3900: methyl-accepting chemotaxis protein [K03406]
- mcpB (BH3903): methyl-accepting chemotaxis protein [K03406]
- tlpA (BH3915): methyl-accepting chemotaxis protein [K03406]

Compounds on the reference map, across all species
L-Aspartate; Dipeptide; D-Ribose; D-Galactose; Maltose; Serine

This pathway is Bacterial chemotaxis - Halalkalibacterium halodurans.
KEGG pathway bha02030
Class: Cellular Processes > Cell motility

Chemotaxis is the process by which cells sense chemical gradients in their environment and then move towards more favorable conditions. In chemotaxis, events at the receptors control autophosphorylation of the CheA histidine kinase, and the phosphohistidine is the substrate for the response regulator CheY, which catalyzes the transfer of the phosphoryl group to a conserved aspartate. The resulting CheY-P can interact with the switch mechanism in the motor. This interaction causes a change in behavior, such as in direction or speed of rotation of flagella.

Related pathways
- Flagellar assembly
